Organism: Alaudala cheleensis. Proteins placed by automatic annotation (unreviewed entries).

Member: phosphoenolpyruvate carboxykinase (GTP) (EC 4.1.1.32). Genes: Pck1 (ALACHE_R00709, A0A7L2C197)
  oxaloacetate + GTP = phosphoenolpyruvate + GDP + CO2 [RHEA:10388]
  L-seryl-[protein] + GTP = O-phospho-L-seryl-[protein] + GDP + H(+) [RHEA:64020]
Member: fructose-bisphosphatase (EC 3.1.3.11). Genes: Fbp2 (ALACHE_R01021, A0A7L2BPW7), Fbp1 (ALACHE_R01020, A0A7L2BS61)
  beta-D-fructose 1,6-bisphosphate + H2O = beta-D-fructose 6-phosphate + phosphate [RHEA:11064]
Member: glucose-6-phosphatase (EC 3.1.3.9). Genes: G6pc (ALACHE_R08140, A0A7L2BW19), G6pc2 (ALACHE_R01507, A0A7L2CIU7)
  D-glucose 6-phosphate + H2O = D-glucose + phosphate [RHEA:16689]
Member: triose-phosphate isomerase (EC 5.3.1.1); methylglyoxal synthase (EC 4.2.3.3). Genes: Tpi1 (ALACHE_R10837, A0A7L2C6Z0)
  D-glyceraldehyde 3-phosphate = dihydroxyacetone phosphate [RHEA:18585]
  dihydroxyacetone phosphate = methylglyoxal + phosphate [RHEA:17937]

Pathway: gluconeogenesis (carbohydrate biosynthesis) in Alaudala cheleensis.
